Organism: Medicago truncatula
Source: MtruncatulaCyc table of 20230103 (computationally predicted pathway/genome database)

Reaction steps:
1. aldehydo-D-galacturonate <=> D-galactopyranuronate (spontaneous)
2. D-galactopyranuronate + ATP => H+ + α-D-galacturonate 1-phosphate + ADP (EC 2.7.1.44)
   enzyme: D-galacturonokinase, encoded by MtrunA17_Chr8g0389161
3. H+ + α-D-galacturonate 1-phosphate + UTP => UDP-α-D-galacturonate + diphosphate
   no enzyme is linked to this step in the database

Genes (1): MtrunA17_Chr8g0389161

This is the pathway UDP-α-D-galacturonate biosynthesis II (from D-galacturonate)

Identifier: PWY-4
Synonyms: UDP-D-galacturonate biosynthesis (salvage pathway)
Pathway class: UDP-sugar Biosynthesis
Linked pathways: UDP-α-D-galacturonate -> homogalacturonan biosynthesis
Evidence in the reference record: experimental
References: PMID 14479162, 13752745, 14479161

Summary (from the reference record of this pathway):
General Information: Galacturonate (GalA) is a major sugar residue of plant pectic polysaccharides and a minor component of some plant arabinogalactan proteins (Darvill et al., 1980; Yates et al., 1996). GalA is also found in various cell-surface polysaccharides of different Gram negative bacteria (for review see [PMID 15563616]). The existence of GalA is not restricted to Gram-negative bacteria being present in the capsular polysaccharide of the Gram-positive human pathogen type-I Streptococcus pneumoniae, as well as in certain polysaccharides of the Cyanobacterium spp.. The synthesis of GalA-containing polymers requires UDP-α-D-galacturonate (UDP-GalA). The formation of UDP-D-GalA occurs via two routes: a) a salvage pathway leading to the formation of UDP-D-GalA from free galacturonate (this pathway), and b) a de novo synthesis route involving the epimerisation of UDP-D-glucuronate by a UDP-D-glucuronate 4-epimerase (UDP-α-D-galacturonate biosynthesis I (from UDP-D-glucuronate)). In plants, the primary role of the sugar salvage pathways is presumed to be in the recycling of sugars derived from the turnover of macromolecules such as polysaccharides, galactolipids and proteoglycans, which have sugar components. Key Notes on the Enzymes: The galacturonokinase and UDP-D-galacturonate pyrophosphorylase activities characterizing this pathway have been found in plants from extracts of Phaseolus aureus; unfortunately, further enzymatic characterization is not available at this time.
